L-serine biosynthesis in Raphanus sativus

Class: Amino-acid biosynthesis. Proteins placed by automatic annotation (unreviewed entries).

Sub-pathway: L-serine from 3-phospho-D-glycerate
Step 1 of 3: phosphoglycerate dehydrogenase (EC 1.1.1.95). Genes: LOC108822279 (A0A6J0KSB8), LOC108822631 (A0A6J0KT05), LOC108842924 (A0A6J0MG98), LOC108855168 (A0A6J0NI34), LOC108857706 (A0A6J0NU12), LOC108863595 (A0A6J0PA99)
  (2R)-3-phosphoglycerate + NAD(+) = 3-phosphooxypyruvate + NADH + H(+) [RHEA:12641]
Step 2 of 3: phosphoserine transaminase (EC 2.6.1.52). Genes: LOC108819320 (A0A6J0KJU2), LOC108821612 (A0A6J0KSR7), LOC108828739 (A0A6J0LCU8)
  O-phospho-L-serine + 2-oxoglutarate = 3-phosphooxypyruvate + L-glutamate [RHEA:14329]
  4-(phosphooxy)-L-threonine + 2-oxoglutarate = (R)-3-hydroxy-2-oxo-4-phosphooxybutanoate + L-glutamate [RHEA:16573]

Not placed at a step:
Other members. Genes: LOC108812237 (A0A6J0JW37)
